Organism: Ornithinimicrobium avium. Proteins placed by automatic annotation (unreviewed entries).

Sub-pathway: glycine from L-threonine
Step 2 of 2: glycine C-acetyltransferase (EC 2.3.1.29). Genes: kbl (DV701_07735, A0A345NLX3)
  glycine + acetyl-CoA = (2S)-2-amino-3-oxobutanoate + CoA [RHEA:20736]

Pathway: L-threonine degradation via oxydo-reductase pathway (amino-acid degradation) in Ornithinimicrobium avium.
